One subsystem of 28045.6 (emmamglass/ProbioticsAndWomensHealth), a genome-scale metabolic model of Mycobacterium celatum: 6 reactions and 1 gene.
The model file names no subsystems; reactions are grouped by the subsystem or pathway that their identifiers have in BiGG, VMH, KEGG or MetaCyc, so a group may be only a fragment of its pathway.
Identifiers like mav:MAV_3838 are KEGG genes, often of other species, which seem to stand in for this genome's matching genes.

reaction | equation | compartment | EC | gene rule | PMID
2-(2'-methylthio)ethylmalate hydroxymutase | 2-(2'-Methylthio)ethylmalate ⇌ 3-(2'-Methylthio)ethylmalate | cytosol | 5.4.4.- | mav:MAV_3838 | -
2-(3'-methylthio)heptylmalate hydroxymutase | 2-(7'-Methylthio)heptylmalate ⇌ 3-(7'-Methylthio)heptylmalate | cytosol | 5.4.4.- | mav:MAV_3838 | -
2-(3'-methylthio)butylmalate hydroxymutase | 2-(4'-Methylthio)butylmalate ⇌ 3-(4'-Methylthio)butylmalate | cytosol | 5.4.4.- | mav:MAV_3838 | -
2-(3'-methylthio)pentylmalate hydroxymutase | 2-(5'-Methylthio)pentylmalate ⇌ 3-(5'-Methylthio)pentylmalate | cytosol | 5.4.4.- | mav:MAV_3838 | -
2-(3'-methylthio)hexylmalate hydroxymutase | 2-(6'-Methylthio)hexylmalate ⇌ 3-(6'-Methylthio)hexylmalate | cytosol | 5.4.4.- | mav:MAV_3838 | -
2-(3'-methylthio)propylmalate hydroxymutase | 2-(3'-Methylthio)propylmalate ⇌ 3-(3'-Methylthio)propylmalate | cytosol | 5.4.4.- | mav:MAV_3838 | -

Subsystem: Glucosinolate biosynthesis